Organism: Beta vulgaris subsp. vulgaris
Source: MapMan bin assignment (MapMan store resource 534)

Peroxisomal factor (3):
bv9_218040_umxe, bv2_044740_efmk, bv1_020130_eqxy

PEX11-repression factor (1):
bv7_158030_sxpk

MapMan bin: Cell division > mitochondrion/peroxisome binary fission > peroxisome fission
Identifier: 13.6.6
Parent bin: Cell division > mitochondrion/peroxisome binary fission
Child terms with annotated genes: Cell division > mitochondrion/peroxisome binary fission > peroxisome fission > peroxisomal fission factor (PEX11) (3); Cell division > mitochondrion/peroxisome binary fission > peroxisome fission > PEX11-repression factor (FHA3) (1)
